CDP-diacylglycerol biosynthesis in Montanilutibacter psychrotolerans

Class: Phospholipid metabolism. Proteins placed by automatic annotation (unreviewed entries).

Sub-pathway: CDP-diacylglycerol from sn-glycerol 3-phosphate
Step 1 of 3: glycerol-3-phosphate 1-O-acyltransferase (EC 2.3.1.15). Genes: plsB (EER27_10420, A0A3M8SRF1)
  sn-glycerol 3-phosphate + an acyl-CoA = a 1-acyl-sn-glycero-3-phosphate + CoA [RHEA:15325]
Step 3 of 3: phosphatidate cytidylyltransferase (EC 2.7.7.41). Genes: EER27_16450 (A0A3M8SKJ1)
  a 1,2-diacyl-sn-glycero-3-phosphate + CTP + H(+) = a CDP-1,2-diacyl-sn-glycerol + diphosphate [RHEA:16229]
